One subsystem of EMBL GEMs Paraburkholderia sprentiae WSM5005, a genome-scale metabolic model of Paraburkholderia sprentiae WSM5005: 3 reactions and 4 genes.
The model file names no subsystems; reactions are grouped by the subsystem or pathway that their identifiers have in BiGG, VMH, KEGG or MetaCyc, so a group may be only a fragment of its pathway.

1. ACP1 FMN, EC 3.1.3.2
   FMN + H2O → Phosphate + Riboflavin  (cytosol)
   Genes: WP_027196313.1

2. GTP cyclohydrolase II
   GTP + 3 H2O → Formate + 2 H+ + Diphosphate + 2 5 Diamino 6 hydroxy 4 5 phosphoribosylamino pyrimidine  (cytosol)
   Genes: WP_027193807.1 or WP_027198571.1

3. Diaminohydroxyphosphoribosylaminopyrimidine deaminase
   H+ + H2O + 2 5 Diamino 6 hydroxy 4 5 phosphoribosylamino pyrimidine → 5-Amino-6-(5'-phosphoribosylamino)uracil + Ammonium  (cytosol)
   Genes: WP_027198556.1

Genes: WP_027196313.1, WP_027198556.1, WP_027193807.1, WP_027198571.1

Subsystem: Riboflavin metabolism